# Chromatin organisation > nucleosome remodeling > ISWI chromatin remodeling complexes

Organism: Aquilegia oxysepala
Source: MapMan bin assignment (PLAZA 5.0)

Chromatin organisation > nucleosome remodeling > ISWI chromatin remodeling complexes > shared ATPase component (CHR11/CHR17) (2):
Aqoxy2G03083 Aqoxy5G00651

Chromatin organisation > nucleosome remodeling > ISWI chromatin remodeling complexes > ISWI-CDM complex (3):
Aqoxy1G00966, Aqoxy2G00289, Aqoxy5G01827

Chromatin organisation > nucleosome remodeling > ISWI chromatin remodeling complexes > ISWI-CRA complex (4):
Aqoxy7G00940 Aqoxy7G04168 Aqoxy5G00027 Aqoxy4G00628

Chromatin organisation > nucleosome remodeling > ISWI chromatin remodeling complexes > ISWI-CDD complex (8):
Aqoxy3G03923, Aqoxy3G00824, Aqoxy7G01741, Aqoxy3G00365, Aqoxy3G03212, Aqoxy6G00109, Aqoxy2G02546, Aqoxy3G03924

Identifier: 12.4.2
Parent bin: Chromatin organisation > nucleosome remodeling
Child terms with annotated genes: Chromatin organisation > nucleosome remodeling > ISWI chromatin remodeling complexes > shared ATPase component (CHR11/CHR17) (2); Chromatin organisation > nucleosome remodeling > ISWI chromatin remodeling complexes > ISWI-CDM complex (3); Chromatin organisation > nucleosome remodeling > ISWI chromatin remodeling complexes > ISWI-CRA complex (4); Chromatin organisation > nucleosome remodeling > ISWI chromatin remodeling complexes > ISWI-CDD complex (8)
